# Amino acid metabolism > degradation > branched-chain amino acid

Organism: Oropetium thomaeum
Source: MapMan bin assignment (PLAZA 5.0)

Amino acid metabolism > degradation > branched-chain amino acid > branched-chain aminotransferase (BCAT) (4):
Ot_Chr4_g26809, Ot_Chr1_g22051, Ot_Chr4_g00590, Ot_Chr6_gn36961

Amino acid metabolism > degradation > branched-chain amino acid > branched-chain alpha-keto acid dehydrogenase complex (6):
Ot_Chr3_g22248, Ot_Chr5_gn36310, Ot_Chr3_g22301, Ot_Chr7_g09545, Ot_Chr5_g26934, Ot_Chr2_g10783

Amino acid metabolism > degradation > branched-chain amino acid > isovaleryl-CoA-dehydrogenase (IVDH) (1):
Ot_Chr5_g15396

Amino acid metabolism > degradation > branched-chain amino acid > 3-hydroxyisobutyryl-CoA hydrolase (CHY) (2):
Ot_Chr1_g20117, Ot_Chr6_g20875

Amino acid metabolism > degradation > branched-chain amino acid > leucine (8):
Ot_Chr10_g18203, Ot_Chr2_gn32756, Ot_Chr2_gn32754, Ot_Chr1_gn31560, Ot_Chr9_g02294, Ot_Chr3_g09647, Ot_Chr1_g21268, Ot_Un131_gn40078

Amino acid metabolism > degradation > branched-chain amino acid > valine (2):
Ot_Chr7_g23077, Ot_Chr2_g15593

Amino acid metabolism > degradation > branched-chain amino acid > isoleucine (1):
Ot_Chr2_g15593

Amino acid metabolism > degradation > branched-chain amino acid > acyl-CoA dehydrogenase oxidation (3):
Ot_Chr1_g21616, Ot_Chr4_g24829, Ot_Chr6_g26281

Identifier: 4.2.7
Parent bin: Amino acid metabolism > degradation
Child terms with annotated genes: Amino acid metabolism > degradation > branched-chain amino acid > branched-chain aminotransferase (BCAT) (4); Amino acid metabolism > degradation > branched-chain amino acid > branched-chain alpha-keto acid dehydrogenase complex (6); Amino acid metabolism > degradation > branched-chain amino acid > isovaleryl-CoA-dehydrogenase (IVDH) (1); Amino acid metabolism > degradation > branched-chain amino acid > 3-hydroxyisobutyryl-CoA hydrolase (CHY) (2); Amino acid metabolism > degradation > branched-chain amino acid > leucine (8); Amino acid metabolism > degradation > branched-chain amino acid > valine (2); Amino acid metabolism > degradation > branched-chain amino acid > isoleucine (1); Amino acid metabolism > degradation > branched-chain amino acid > acyl-CoA dehydrogenase oxidation (3)
